Organism: Mycoplasmopsis verecunda. Proteins placed by automatic annotation (unreviewed entries).

Sub-pathway: D-glyceraldehyde 3-phosphate from glycerone phosphate
Step 1 of 1: triose-phosphate isomerase (EC 5.3.1.1). Genes: tpiA (SAMN02745154_00346, A0A1T4L753)
  D-glyceraldehyde 3-phosphate = dihydroxyacetone phosphate [RHEA:18585]

Sub-pathway: pyruvate from D-glyceraldehyde 3-phosphate
Step 2 of 5: phosphoglycerate kinase (EC 2.7.2.3). Genes: pgk (SAMN02745154_00702, A0A1T4MGD3)
  (2R)-3-phosphoglycerate + ATP = (2R)-3-phospho-glyceroyl phosphate + ADP [RHEA:14801]
Step 3 of 5: phosphoglycerate mutase (2,3-diphosphoglycerate-dependent) (EC 5.4.2.11); phosphoglycerate mutase (2,3-diphosphoglycerate-independent) (EC 5.4.2.12). Genes: gpmI (SAMN02745154_00058, A0A1T4KGS9)
  (2R)-2-phosphoglycerate = (2R)-3-phosphoglycerate [RHEA:15901]
Step 4 of 5: phosphopyruvate hydratase (EC 4.2.1.11). Genes: eno (SAMN02745154_00533, A0A1T4LT78)
  (2R)-2-phosphoglycerate = phosphoenolpyruvate + H2O [RHEA:10164]
Step 5 of 5: pyruvate kinase (EC 2.7.1.40). Genes: SAMN02745154_00208 (A0A1T4KV41)
  pyruvate + ATP = phosphoenolpyruvate + ADP + H(+) [RHEA:18157]

Pathway: glycolysis (carbohydrate degradation) in Mycoplasmopsis verecunda.
